Organism: Streptomyces himalayensis subsp. aureolus. Proteins placed by automatic annotation (unreviewed entries).

Other members. Genes: H1V43_13695 (A0A7W2HFZ5)

Pathway: xylan degradation (glycan degradation) in Streptomyces himalayensis subsp. aureolus.
